Organism: Physcomitrium patens
Source: MapMan bin assignment (MapMan store resource 542)

Genes assigned to this bin (2):
- pp3c12_7700v3.1
- pp3c4_20180v3.1

MapMan bin: RNA processing > pre-RNA splicing > U2-type-intron-specific major spliceosome > U4/U6 U5 small nuclear ribonucleoprotein particle (snRNP) > protein factor (SNU23)
Identifier: 16.1.1.5.2
Parent bin: RNA processing > pre-RNA splicing > U2-type-intron-specific major spliceosome > U4/U6 U5 small nuclear ribonucleoprotein particle (snRNP)
